A KEGG organism pathway
Organism: Limnobacter profundi (Prokaryotes > Bacteria > Betaproteobacteria > Limnobacter)
Genes are placed on KEGG's reference pathway by orthology. The organism may not use every step.

Reactions:
* 5-Carboxy-2-pentenoyl-CoA => (3S)-3-Hydroxyadipyl-CoA. 5-Carboxy-2-pentenoyl-CoA + H2O <=> (3S)-3-Hydroxyadipyl-CoA (R06942, EC 4.2.1.17). Catalysed by enoyl-CoA hydratase: HKT17_13065; 3-hydroxyacyl-CoA dehydrogenase / enoyl-CoA hydratase / 3-hydroxybutyryl-CoA epimerase: HKT17_13345.
* (3S)-3-Hydroxyadipyl-CoA => 3-Oxoadipyl-CoA. (3S)-3-Hydroxyadipyl-CoA + NAD+ <=> 3-Oxoadipyl-CoA + NADH + H+ (R06941, EC 1.1.1.35). Catalysed by 3-hydroxyacyl-CoA dehydrogenase / enoyl-CoA hydratase / 3-hydroxybutyryl-CoA epimerase: HKT17_13345.
* Cyclohexane => Cyclohexanol. Cyclohexane + Oxygen + NADH + H+ <=> Cyclohexanol + NAD+ + H2O (R06945, EC 1.14.15.3). Catalysed by alkane 1-monooxygenase: HKT17_10220.

The pathway described above: Caprolactam degradation - Limnobacter profundi
KEGG pathway limn00930
Class: Metabolism > Xenobiotics biodegradation and metabolism
